Pathway: One carbon pool by folate - Paracoccus aerodenitrificans
KEGG pathway paez00670
Organism: Paracoccus aerodenitrificans (Prokaryotes > Bacteria > Alphaproteobacteria > Paracoccus)
Derived from the reference map by orthology, which does not show that the pathway is active here.
Class: Metabolism > Metabolism of cofactors and vitamins

[C1-unit interconversion, prokaryotes (module M00140, partly present)]
1. Tetrahydrofolate <=> 5,10-Methylenetetrahydrofolate. 5,10-Methylenetetrahydrofolate + Glycine + H2O <=> Tetrahydrofolate + L-Serine (R00945, EC 2.1.2.1). Catalysed by glycine hydroxymethyltransferase: PAE61_07105, PAE61_09240.
2. 5,10-Methylenetetrahydrofolate <=> 5,10-Methenyltetrahydrofolate. 5,10-Methylenetetrahydrofolate + NADP+ <=> 5,10-Methenyltetrahydrofolate + NADPH (R01220, EC 1.5.1.5). Catalysed by methylenetetrahydrofolate dehydrogenase (NADP+) / methenyltetrahydrofolate cyclohydrolase: PAE61_17450.
3. 5,10-Methenyltetrahydrofolate <=> 10-Formyltetrahydrofolate. 5,10-Methenyltetrahydrofolate + H2O <=> 10-Formyltetrahydrofolate + H+ (R01655, EC 3.5.4.9). Catalysed by methylenetetrahydrofolate dehydrogenase (NADP+) / methenyltetrahydrofolate cyclohydrolase: PAE61_17450.
4. 10-Formyltetrahydrofolate <=> Tetrahydrofolate. Reaction R00943. No gene is listed for this step.

[Methionine degradation (module M00035, partly present)]
1. L-Methionine => S-Adenosyl-L-methionine. Orthophosphate + Diphosphate + S-Adenosyl-L-methionine <=> ATP + L-Methionine + H2O (R00177, EC 2.5.1.6). Catalysed by S-adenosylmethionine synthetase: metK (PAE61_16150).
2. S-Adenosyl-L-methionine => S-Adenosyl-L-homocysteine. S-Adenosyl-L-methionine + DNA cytosine <=> S-Adenosyl-L-homocysteine + 5-Methylcytosine in DNA (R04858, EC 2.1.1.37). Catalysed by DNA (cytosine-5)-methyltransferase 1: dcm (PAE61_10125).
3. S-Adenosyl-L-homocysteine => L-Homocysteine. S-Adenosyl-L-homocysteine + H2O <=> Adenosine + L-Homocysteine (R00192, EC 3.13.2.1). Catalysed by adenosylhomocysteinase: ahcY (PAE61_16155).
4. L-Serine + L-Homocysteine => L-Cystathionine. Reaction R01290. No gene is listed for this step.

[Further reactions]
* 5-Methyltetrahydrofolate <=> Tetrahydrofolate. 5-Methyltetrahydrofolate + L-Homocysteine <=> Tetrahydrofolate + L-Methionine (R00946, EC 2.1.1.13). Catalysed by 5-methyltetrahydrofolate--homocysteine methyltransferase: metH (PAE61_13245).
* Tetrahydrofolate <=> 5,10-Methylenetetrahydrofolate. [Protein]-S8-aminomethyldihydrolipoyllysine + Tetrahydrofolate <=> Dihydrolipoylprotein + 5,10-Methylenetetrahydrofolate + Ammonia (R04125, EC 2.1.2.10). Catalysed by glycine cleavage system T protein (aminomethyltransferase): gcvT (PAE61_13880).
* 5,10-Methylenetetrahydrofolate <=> Dihydrofolate. dUMP + 5,10-Methylenetetrahydrofolate <=> Dihydrofolate + dTMP (R02101, EC 2.1.1.45). Catalysed by thymidylate synthase: PAE61_06130.
* Dihydrofolate <=> Tetrahydrofolate. Tetrahydrofolate + NAD+ <=> Dihydrofolate + NADH + H+ (R00936, EC 1.5.1.3). Catalysed by dihydrofolate reductase: PAE61_06135.
* Dihydrofolate <=> Tetrahydrofolate. Tetrahydrofolate + NADP+ <=> Dihydrofolate + NADPH + H+ (R00939, EC 1.5.1.3). Catalysed by dihydrofolate reductase: PAE61_06135.
* 5,10-Methylenetetrahydrofolate => 5-Methyltetrahydrofolate. 5-Methyltetrahydrofolate + NAD+ <=> 5,10-Methylenetetrahydrofolate + NADH + H+ (R07168, EC 1.5.1.54). Catalysed by methylenetetrahydrofolate reductase (NADH): metF (PAE61_17385).
* 5,10-Methenyltetrahydrofolate => Folinic acid. Folinic acid <=> 5,10-Methenyltetrahydrofolate + H2O (R02300, EC 2.1.2.10). Catalysed by glycine cleavage system T protein (aminomethyltransferase): gcvT.
* 5,10-Methenyltetrahydrofolate => Tetrahydrofolate. 5'-Phosphoribosylglycinamide + 5,10-Methenyltetrahydrofolate + H2O <=> 5'-Phosphoribosyl-N-formylglycinamide + Tetrahydrofolate (R04326, EC 2.1.2.2). Catalysed by phosphoribosylglycinamide formyltransferase 1: purN (PAE61_10575).
* 10-Formyltetrahydrofolate => Tetrahydrofolate. 10-Formyltetrahydrofolate + H2O <=> Formate + Tetrahydrofolate (R00944, EC 3.5.1.10). Catalysed by formyltetrahydrofolate deformylase: purU (PAE61_07390).
* 10-Formyltetrahydrofolate <=> Tetrahydrofolate. 10-Formyltetrahydrofolate + 5'-Phosphoribosylglycinamide <=> Tetrahydrofolate + 5'-Phosphoribosyl-N-formylglycinamide (R04325, EC 2.1.2.2). Catalysed by phosphoribosylglycinamide formyltransferase 1: purN.
* 10-Formyltetrahydrofolate <=> Tetrahydrofolate. 10-Formyltetrahydrofolate + 1-(5'-Phosphoribosyl)-5-amino-4-imidazolecarboxamide <=> Tetrahydrofolate + 1-(5'-Phosphoribosyl)-5-formamido-4-imidazolecarboxamide (R04560, EC 2.1.2.3). Catalysed by phosphoribosylaminoimidazolecarboxamide formyltransferase / IMP cyclohydrolase: purH (PAE61_17470).
* Folate => Tetrahydrofolate. Tetrahydrofolate + 2 NAD+ <=> Folate + 2 NADH + 2 H+ (R00937, EC 1.5.1.3). Catalysed by dihydrofolate reductase: PAE61_06135.
* Folate => Tetrahydrofolate. Tetrahydrofolate + 2 NADP+ <=> Folate + 2 NADPH + 2 H+ (R00940, EC 1.5.1.3). Catalysed by dihydrofolate reductase: PAE61_06135.
* Folate <=> Dihydrofolate. Dihydrofolate + NAD+ <=> Folate + NADH + H+ (R02235, EC 1.5.1.3). Catalysed by dihydrofolate reductase: PAE61_06135.
* Folate <=> Dihydrofolate. Dihydrofolate + NADP+ <=> Folate + NADPH + H+ (R02236, EC 1.5.1.3). Catalysed by dihydrofolate reductase: PAE61_06135.

[Other genes on the map]
* gcvP (PAE61_13870): aminomethyl-transferring glycine dehydrogenase [K00281; EC 1.4.4.2]
* lpdA (PAE61_06435): dihydrolipoyl dehydrogenase [K00382; EC 1.8.1.4]
* lpdA (PAE61_11465): dihydrolipoyl dehydrogenase [K00382; EC 1.8.1.4]
* gcvH (PAE61_13875): glycine cleavage system protein GcvH [K02437]

[Modules complete in this genome]
* Tetrahydrofolate biosynthesis, GTP => THF (M00126)
* Glycine cleavage system (M00621)
